L-lysine degradation via saccharopine pathway in Sphingobium amiense

Class: Amino-acid degradation. Proteins placed by automatic annotation (unreviewed entries).

Sub-pathway: glutaryl-CoA from L-lysine
Step 6 of 6: dihydrolipoyllysine-residue succinyltransferase (EC 2.3.1.61). Genes: SAMIE_1003610 (A0A494W8A0)
  N(6)-[(R)-dihydrolipoyl]-L-lysyl-[protein] + succinyl-CoA = N(6)-[(R)-S(8)-succinyldihydrolipoyl]-L-lysyl-[protein] + CoA [RHEA:15213]
